MapMan bin: Solute transport > porins > outer membrane porin (OEP40)
Species: Secale cereale
Database: MapMan bin assignment (PLAZA 5.0)
Identifier: 24.4.6
Parent bin: Solute transport > porins

Genes assigned to this bin (3):
- GWHGASIY026854
- GWHGASIY025753
- GWHGASIY020246
